LIN7A: predicted functional interactions
Reactome functional interaction network. Organism: Homo sapiens.

- LIN7A has a predicted functional interaction (classifier score) with DLG4 (0.91), LIN7B (0.93), LIN7C (0.91), MPHOSPH6 (0.97).